Lipopolysaccharide biosynthesis - Chloroflexus aurantiacus
KEGG pathway cau00540
Organism: Chloroflexus aurantiacus (Prokaryotes > Bacteria > Chloroflexota > Chloroflexus)
Derived from the reference map by orthology, which does not show that the pathway is active here.
Class: Metabolism > Glycan biosynthesis and metabolism

Lipopolysaccharide (LPS) is the major component of the outer membrane of Gram-negative bacteria consisting of three domains: a hydrophobic anchor called lipid A, a non-repeating core oligosaccharide (OS) and a repetitive glycan polymer called O-antigen or O-polysaccharide (O-PS). The enzymes for the biosynthesis of lipid A are well conserved among Gram-negative bacterial species. The core OS connecting lipid A with O-antigen is divided into inner and outer parts. Five core types, K-12 and R1-R4, are identified in Escherichia coli, with the common inner part composed of Kdo (ketodeoxyoctulosonic acid) and Hep (heptose) residues and the outer part made of various sugar residues. O-antigen is the most variable part used for serotyping of pathogenic Escherichia coli, where about 170 types are known. All three domains are involved in toxicity, pathogenicity, antimicrobial resistance and other activities.

Genes:
  Caur_1960: lipopolysaccharide heptosyltransferase II [K02843; EC 2.4.99.24]

Compounds on the reference map, across all species:
UDP-N-acetyl-alpha-D-glucosamine; Acyl-carrier protein; 3-Deoxy-D-manno-octulosonate; Octadecanoyl-[acyl-carrier protein]; CMP-3-deoxy-D-manno-octulosonate; UDP-2,3-bis(3-hydroxytetradecanoyl)glucosamine; UDP-3-O-(3-hydroxytetradecanoyl)-N-acetylglucosamine; Lipid X; 2,3,2'3'-Tetrakis(3-hydroxytetradecanoyl)-D-glucosaminyl-1,6-beta-D-glucosamine 1,4'-bisphosphate; Lipid A disaccharide; Dodecanoyl-[acyl-carrier protein]; Tetradecanoyl-[acp]; UDP-3-O-(3-hydroxytetradecanoyl)-D-glucosamine; 3-Deoxy-D-manno-octulosonyl-lipid IV(A); KDO2-lipid IVA; KDO2-lipid A; Lauroyl-KDO2-lipid IV(A); ADP-L-glycero-beta-D-manno-heptose; Undecaprenyl phosphate alpha-L-Ara4N; 4-O-Phospho-alpha-Kdo-(2->6)-lipid IVA; Lipid IIA; alpha-Kdo-(2->4)-alpha-Kdo-(2->6)-[4-P-L-Ara4N]-lipid A; (9Z)-Hexadec-9-enoyl-KDO2-lipid IV(A); KDO2-lipid A 1-diphosphate; PEtN-KDO2-lipid A; KDO2-lipid A 1-(2-aminoethyl diphosphate); KDO2-lipid A 1,4'-bis(2-aminoethyl diphosphate); Lipid IVB; Deacyl-lipid IVB; Deacyl-lipid IVA; H. pylori KDO2-lipid A; Palmitoleoyl-myristoyl-KDO2-lipid A; 3'-O-Deacylated KDO2-lipid A; C16-KDO2-lipid A; 1-Dephospho-KDO2-lipid A; 1-PEtN-KDO2-lipid A; 1-PEtN-KDO-lipid A; 4'-Dephosphorylated 1-PEtN-KDO-lipid A; H. pylori KDO-lipid A; Stearoyl-KDO2-lipid IVA; Lipid IIB; (S)-2-Hydroxymyristate-modified lipid A; H. pylori KDO2-lipid IVA

Related pathways:
  Amino sugar and nucleotide sugar metabolism; Biosynthesis of various nucleotide sugars
